Histidine metabolism in Nocardiopsis ganjiahuensis DSM 45031
Subsystem of EMBL GEMs Nocardiopsis ganjiahuensis DSM 45031, a genome-scale metabolic model of Nocardiopsis ganjiahuensis DSM 45031. It holds 17 reactions and 22 genes.
The model file names no subsystems; reactions are grouped by the subsystem or pathway that their identifiers have in BiGG, VMH, KEGG or MetaCyc, so a group may be only a fragment of its pathway.

1. Allantoate amidinohydrolase  reversible, EC 3.5.3.4
   Allantoate + H2O <=> (-)-Ureidoglycolate + Urea  (cytosol)
   Genes: WP_017587486.1

2. Phosphoribosylpyrophosphate synthetase, EC 2.7.6.1
   ATP + Alpha-D-Ribose 5-phosphate <=> AMP + H+ + 5-Phospho-alpha-D-ribose 1-diphosphate  (cytosol)
   Genes: WP_017587320.1 or WP_026118971.1 or WP_026119524.1

3. ATP phosphoribosyltransferase, EC 2.4.2.17
   ATP + 5-Phospho-alpha-D-ribose 1-diphosphate => Diphosphate + 1-(5-Phosphoribosyl)-ATP  (cytosol)
   Genes: WP_017590667.1

4. Phosphoribosyl-ATP pyrophosphatase, EC 3.6.1.31
   H2O + 1-(5-Phosphoribosyl)-ATP => H+ + Diphosphate + 1-(5-Phosphoribosyl)-AMP  (cytosol)
   Genes: WP_014913038.1

5. Phosphoribosyl-AMP cyclohydrolase, EC 3.5.4.19
   H2O + 1-(5-Phosphoribosyl)-AMP => 1-(5-Phosphoribosyl)-5-[(5-phosphoribosylamino)methylideneamino]imidazole-4-carboxamide  (cytosol)
   Genes: WP_017587257.1

6. 1-(5-phosphoribosyl)-5-[(5-phosphoribosylamino)methylideneamino)imidazole-4-carboxamide isomerase, EC 5.3.1.16
   1-(5-Phosphoribosyl)-5-[(5-phosphoribosylamino)methylideneamino]imidazole-4-carboxamide <=> 5-[(5-phospho-1-deoxyribulos-1-ylamino)methylideneamino]-1-(5-phosphoribosyl)imidazole-4-carboxamide  (cytosol)
   Genes: WP_017587263.1

7. Imidazole-glycerol-3-phosphate synthase, EC 4.1.3.-
   L-Glutamine + 5-[(5-phospho-1-deoxyribulos-1-ylamino)methylideneamino]-1-(5-phosphoribosyl)imidazole-4-carboxamide => 5-Amino-1-(5-Phospho-D-ribosyl)imidazole-4-carboxamide + D-erythro-1-(Imidazol-4-yl)glycerol 3-phosphate + L-Glutamate + H+  (cytosol)
   Genes: WP_017587262.1

8. Imidazoleglycerol-phosphate dehydratase, EC 4.2.1.19
   D-erythro-1-(Imidazol-4-yl)glycerol 3-phosphate => H2O + 3-(Imidazol-4-yl)-2-oxopropyl phosphate  (cytosol)
   Genes: WP_017587266.1

9. Histidinol-phosphate transaminase, EC 2.6.1.9
   L-Glutamate + 3-(Imidazol-4-yl)-2-oxopropyl phosphate => 2-Oxoglutarate + L-Histidinol phosphate  (cytosol)
   Genes: WP_017587267.1 or WP_017587855.1

10. Histidinol-phosphatase, EC 3.1.3.15
   H2O + L-Histidinol phosphate => L-Histidinol + Phosphate  (cytosol)
   Genes: WP_017585173.1

11. Histidinol dehydrogenase, EC 1.1.1.23
   H2O + L-Histidinol + 2 NAD+ => 3 H+ + L-Histidine + 2 NADH  (cytosol)
   Genes: WP_083936320.1

12. Histidase r, EC 4.3.1.3
   L-Histidine => Ammonium + Urocanate  (cytosol)
   Genes: WP_017587945.1 or WP_026119709.1

13. Urocanase, EC 4.2.1.49
   H2O + Urocanate => 4-Imidazolone-5-propanoate  (cytosol)
   Genes: WP_017589780.1

14. Imidazolonepropionase, EC 3.5.2.7
   H2O + 4-Imidazolone-5-propanoate => H+ + N-Formimidoyl-L-glutamate  (cytosol)
   Genes: WP_017585162.1 or WP_017587516.1 or WP_017589777.1

15. Formimidoylglutamase, EC 3.5.3.8
   H+ + H2O + N-Formimidoyl-L-glutamate => L-Glutamate + Formamide  (cytosol)
   Genes: WP_017588232.1

16. FORGLUIH, EC 3.5.3.13
   2 H+ + H2O + N-Formimidoyl-L-glutamate => Ammonia + N-Formyl-L-glutamate  (cytosol)
   Genes: WP_026119708.1

17. N-Formyl-L-glutamate amidohydrolase, EC 3.5.1.68
   H2O + N-Formyl-L-glutamate => Formate + L-Glutamate + 2 H+  (cytosol)

Genes: WP_017587486.1, WP_017590667.1, WP_017588232.1, WP_026119708.1, WP_017587945.1, WP_026119709.1, WP_083936320.1, WP_017585173.1, WP_017587267.1, WP_017587855.1, WP_017587262.1, WP_017587266.1, WP_017585162.1, WP_017587516.1, WP_017589777.1, WP_017587257.1, WP_014913038.1, WP_017587263.1, WP_017587320.1, WP_026118971.1, WP_026119524.1, WP_017589780.1